Phosphatidylinositol phosphate biosynthesis in Mycobacterium syngnathidarum

Class: Phospholipid metabolism. Proteins placed by automatic annotation (unreviewed entries).

Member. Genes: BKG61_02520 (A0A1Q9W8R4)
  a CDP-1,2-diacyl-sn-glycerol + 1D-myo-inositol 3-phosphate = a 1,2-diacyl-sn-glycero-3-phospho-(1D-myo-inositol-3-phosphate) + CMP + H(+) [RHEA:60504]
  1,2-di-(9Z-octadecenoyl)-sn-glycero-3-cytidine-5'-diphosphate + 1D-myo-inositol 3-phosphate = 1,2-di-(9Z-octadecenoyl)-sn-glycero-3-phospho-(1D-myo-inositol-3-phosphate) + CMP + H(+) [RHEA:61216]
